Carbohydrate-active enzymes of one genome, by CAZy family (JGI protein ids).
Glycoside Hydrolases (GH) in 291 proteins; GlycosylTransferases (GT) in 114 proteins; Polysaccharide Lyases (PL) in 25 proteins; Carbohydrate Esterases (CE) in 60 proteins; Auxiliary Activitys (AA) in 184 proteins; Carbohydrate-Binding Modules (CBM) in 135 proteins

GH1
  889792
  923546
  808397
  920591
GH2
  1064171
  876489
  541747
GH3
  325717
  1032096
  799197
  1032205
  1106570
  877258
  1005544
  888116
  991839
GH5
  331170
  632452
  479135
  1129601
  918504
  1005778
  48898
  954396
  796658
  1181111
  1013275
  998217
  885474
  870411
  992044
  961201
  893560
  923618
  965291
  913515
  589352
  1066150
  409299
  986541
  867359
  922197
  2972
  1076094
  372005
  991031
GH6
  86112
GH7
  1066065
  809406
  250198
  989528
GH7+CBM1
  892014
  250090
GH9
  1041704
GH10
  1150439
  869026
  991693
  1114550
  819863
  1015141
  963601
  915424
  1150448
  1168682
  823588
  402017
  806300
  822411
  966624
  1175293
  818070
  990554
  1175297
  1174948
GH11
  1034368
  1003494
  881775
  909688
  627138
GH11+CBM1
  881774
  988135
  969294
  991569
GH12
  840354
GH13
  993334
  869811
  830935
  1168716
  1175538
  886992
  899129
GH13+GH133
  903006
GH13+GT5
  870484
GH15
  988806
  991925
GH15+CBM20
  847050
GH16
  1150523
  879783
  1057711
  904318
  892652
  879348
  808867
  1075942
  453591
  921594
  526610
  988555
  1110736
  1034242
  1034075
  870907
  36590
  313815
  1080040
  914858
  481064
  519650
  1059288
  1148505
  1087557
  1066304
  613193
  1040898
  805239
  20394
  995014
  126434
  409015
  801224
  1105144
  907340
  1061510
  419710
  1011654
  903437
  537487
  1066276
  1061507
GH17
  1059860
  884320
  878102
  1099229
  819023
  806965
GH18
  987635
  793964
  1060319
  1139647
  1072894
  103598
  744493
  987538
  1045361
  36397
  851774
GH18+CBM5
  882062
GH18+CBM5+CBM5
  797403
GH20
  964544
  303720
GH23
  1166394
GH24
  1066987
  991926
  885853
GH27
  917543
GH28
  908955
  902188
  1127553
  913937
  913040
GH30
  985725
  986456
  912798
  201984
GH30+CBM1
  424419
GH31
  959034
  808214
  807800
GH35
  989272
  1074963
  587508
  1065645
GH37
  371046
  895397
GH38
  917349
  937756
GH43
  624182
  922178
  933391
  1058508
GH43+CBM35
  1162067
GH43+CBMnc
  900776
  1127574
  926554
GH45
  874599
GH47
  889750
  813004
  1134557
  889506
  162744
  803855
  1002442
  1060945
GH51
  1110584
GH53
  419748
GH55
  959905
  979811
  955330
  798897
GH62
  933490
  922106
GH63
  325434
GH71
  513963
  1033002
  818556
  1089656
  847168
  814737
  992557
GH72+CBM43
  866696
  1176497
GH74+CBM1
  883578
GH79
  59908
  1173324
  580289
  890314
  820559
  138777
  993937
  248807
  1032554
  1172929
  580338
  1007245
GH85
  1079936
  1074162
GH88
  1058564
GH92
  1108955
  1054674
  528210
  1083091
  875995
GH114
  973695
  1102922
  992170
  1091645
  1045414
  935928
  1091643
  815454
  834299
GH115
  1073016
GH125
  1085755
  802483
GH128
  877194
  815113
  1007080
  813192
  530055
GH131+CBM1
  845840
GH152
  991066
  471189
  1033887
  917647
  924088
  935914
  1174492
  1071654
  1090992
GH154
  286162
GH195
  988880
GHnc
  966496
  904803
  823712
  1060357
  992618
  568265
  989956
  1032823
GT1
  796787
  880420
  322157
GT2
  940491
  808497
  882946
  988277
  908950
  864932
  1007017
  804432
  60296
  899856
  813102
  820346
  1144953
  1041952
  971917
  905870
  991924
  832905
  1064894
  844447
GT3
  1031593
GT4
  954461
  888348
  303041
  887760
  890249
GT8
  997696
  1166605
  1162881
  1028972
GT15
  894436
  870449
  1066644
  870445
  1168922
  604755
  1055929
  1035160
GT17
  883486
GT20
  1125226
  993320
  1013691
  422427
GT21
  1162151
GT22
  1030078
  28327
  340155
GT24
  929969
GT31
  797262
GT32
  791256
GT33
  797234
GT35
  923465
  894988
GT39
  1163549
  859358
  1147428
  910069
  1180411
  1072196
  851608
  1049979
  1124387
  851604
  859360
  993648
  1147275
  879437
  910156
  991596
  1029910
  1035132
  900493
  992470
  1147409
  1172809
  1029911
  1180409
  1107908
  1074990
  861988
  1174605
GT48
  988689
  1039923
  498921
  471114
  990983
GT49
  1000410
GT50
  999934
GT57
  895228
  876760
GT58
  799282
GT59
  865584
GT66
  409547
  632721
  1170937
GT69
  925844
GT76
  93194
GT90
  925784
  878086
  1132319
  499296
  823571
GTnc
  907009
  884017
  447958
  988168
  816796
  1063440
  800204
  829307
PL1
  374156
PL3
  845979
PL4
  890647
  237185
PL8
  627887
  796810
  865128
  865160
PL14
  555993
  178161
  808208
  883713
  177695
  1064710
  456761
  1064945
  845153
  1105504
  845145
PL35
  1046301
  997627
PL38
  807124
  14693
PL42
  353212
  607240
CE1
  1060384
  1030303
CE3
  1170662
  1062002
CE4
  921239
  364539
  1162582
  888337
  1052241
  1031977
  596175
  887772
  929899
  896522
  206960
  1048916
  419165
  1067634
  6749
  908057
  929911
  1030998
  206891
  879054
  868357
  811752
CE5
  883844
  1164235
CE9
  1096878
CE12
  867257
CE15
  807266
  807219
  1110858
  1033743
  941101
  1054575
  1047411
CE15+CBM1
  1168764
CE15+CE15+CE15
  462598
CE16
  1171768
  1011816
  1011825
  1070535
  441157
  556969
  1011824
  1011833
CEnc
  481702
  992336
CEnc+CBM1
  901130
  1128122
AA1
  810800
  1033041
  822227
  1116807
  969806
  636617
  533589
  1031995
  533332
  804693
  1017288
  1033982
  1072889
  988116
  886228
  614293
  1032901
  939587
  63317
  881404
  48241
  47991
  804698
  993081
  808720
  905558
  1169082
AA2
  1072788
  911946
  875283
AA3
  135696
  808443
  1173157
  1169504
  912789
  881345
  210915
  1069994
  913575
  1060646
  1091446
  903771
  64123
  1014866
  1091743
  1173150
  919348
  919570
  1008635
  846313
  1092264
  1142742
  1142018
  209988
  150810
  1010329
  894770
  1069343
  854939
  1178677
  818197
  1152388
  1034489
  818928
  1018203
  884497
  1153355
  941581
  893707
  1035491
  1127569
  1017251
  892180
  1173158
  815683
  172008
  210855
  1111169
  578999
  441980
  1043145
  899026
  974484
  1119686
  1073353
  518039
AA5
  1060425
  815181
  990949
  873633
  903847
  1091908
AA6
  947290
  947287
  894478
  990683
  1169073
AA7
  1117049
  1108518
  884375
  1084416
  205992
AA8
  640552
AA8+AA12+CBM1
  639681
  1076746
AA8+AA3
  882095
AA9
  1017235
  923751
  822363
  1045559
  807777
  906277
  913459
  340314
  1092866
  1138417
  1016095
  845293
  854242
  1064116
  1045088
  1065395
  1003565
  1133568
  847276
  548336
  1164571
  941908
  272941
  815210
  136971
  157681
  1078062
  844280
  1171929
  1139087
  871641
  851991
  894734
  1143452
  912273
  1035496
  1073262
  886306
  883366
  839542
  908931
  923042
  364593
  847297
  1108192
  922579
  961218
  924252
  911014
  973630
  800802
  933184
  892912
AA9+CBM1
  117646
  909854
  1069567
  911745
  419186
  239687
  1098858
  1014455
  896185
  1168970
  881953
AA12
  85170
  929749
AA13+CBM20
  855799
AA14
  1105363
  1105352
  933547
  189986
  821191
  843931
  940979
  1043824
CBM1
  850441
  872140
  919928
  283606
  905541
  808158
  916187
  519154
  923119
  881756
  1150249
  1075331
  1068281
  988047
  614667
  1044910
  990967
  919919
  867629
  274790
  988554
  807524
  964082
  511149
  905538
  507575
  991435
CBM1+CE1
  461906
  805070
CBM1+CE15
  905893
CBM1+CE15+CE15
  850210
CBM1+CE3
  922539
  900195
  892938
CBM1+CE4
  885943
  913344
CBM1+GH10
  1058557
  1120398
CBM1+GH28
  395285
  395314
  1091683
CBM1+GH3
  866382
CBM1+GH5
  809434
  880311
CBM1+GH6
  874007
CBM12
  843592
CBM13
  991487
  1164173
  1060394
  605122
  925983
  1012886
  986314
  1077586
  884087
  925981
  893720
  972375
  892433
  799802
  879462
  916649
  920370
  633703
  1040069
  1077516
  1168909
  415930
  1016505
  924327
  870998
  926269
  1054844
  261980
  922429
  261804
CBM13+CBM13
  407126
  1064733
  204613
  407121
  204582
  1064966
  1129617
  407420
  901802
  1067891
  901818
CBM18+GH16
  800076
CBM21
  1064775
  187693
  757612
  1130727
CBM48
  567557
CBM48+GH13
  957922
CBM50
  1060307
  916691
CBM50+CBM50
  1068954
  1011872
CBM67
  909726
CBMnc
  971261

This is Coprinellus angulatus DOB1924 v1.0 (Copang1).